# Cdh19
Organism: Mus musculus (translated from human by orthology)
Evidence: text mining, prediction, high-throughput screens or automatic expansion of pathway diagrams; not curated as such by hand
Identifier: E9Q3A7

Text-mined or predicted regulation:
1. Transcription factors without a cited paper, each regulates transcription of Cdh19: Cebpa, Ctcf, Gata2, Hnf4a, Stat1, Tal1, Tfap2c [PAZAR, DoRothEA confidence D]; Foxa1 [HOCOMOCO, PAZAR, DoRothEA confidence C]; Sox2 [ARACNe-GTEx, PAZAR, DoRothEA confidence D]